Oxidative phosphorylation in Photobacterium marinum

Class: Energy metabolism. Proteins placed by automatic annotation (unreviewed entries).

Member: cytochrome-c oxidase (EC 7.1.1.9). Genes: C942_03126 (L8J5A1), C942_02330 (L8JAM9)
  4 Fe(II)-[cytochrome c] + O2 + 8 H(+)(in) = 4 Fe(III)-[cytochrome c] + 2 H2O + 4 H(+)(out) [RHEA:11436]
Other members. Genes: C942_02327 (L8JAD1)
